# NRXN1
Organism: Ovis aries

Ligands in cell-cell communication lists:
ADGRL1: listed by ConnectomeDB2025; inferred from the human pair; PMID 22262843
CBLN1: listed by ConnectomeDB2025; inferred from the human pair; PMID 20537373
CBLN2: listed by ConnectomeDB2025; inferred from the human pair; PMID 36205393
CLSTN3: listed by ConnectomeDB2025; inferred from the human pair; PMID 32434929
DAG1: listed by ConnectomeDB2025; inferred from the human pair; PMID 25157101
ENSOARG00020014692: listed by ConnectomeDB2025; inferred from the human pair; PMID 32706374
ENSOARG00020022535: listed by ConnectomeDB2025; inferred from the human pair; PMID 20543817
LRRTM1: listed by ConnectomeDB2025; inferred from the human pair; PMID 20519524, 30262834
LRRTM2: listed by ConnectomeDB2025; inferred from the human pair; PMID 20064387, 20064388, 20519524, 21424692, 30262834
LRRTM3: listed by ConnectomeDB2025; inferred from the human pair; PMID 26776509
LRRTM4: listed by ConnectomeDB2025; inferred from the human pair; PMID 23911103
NLGN1: listed by ConnectomeDB2025; inferred from the human pair; PMID 14522992, 16242404, 8576240
NLGN2: listed by ConnectomeDB2025; inferred from the human pair; PMID 16242404, 21424692, 8576240
NLGN3: listed by ConnectomeDB2025; inferred from the human pair; PMID 8576240
NXPH1: listed by ConnectomeDB2025; inferred from the human pair; PMID 31566781, 8699246, 9856994
NXPH3: listed by ConnectomeDB2025; inferred from the human pair; PMID 31566781, 9856994
TAFA1: listed by ConnectomeDB2025; inferred from the human pair; PMID 32706374
TAFA2: listed by ConnectomeDB2025; inferred from the human pair; PMID 32706374
TAFA4: listed by ConnectomeDB2025; inferred from the human pair; PMID 32706374